L-lysine biosynthesis via DAP pathway in Aquipseudomonas campi

Class: Amino-acid biosynthesis. Proteins placed by automatic annotation (unreviewed entries).

Sub-pathway: (S)-tetrahydrodipicolinate from L-aspartate
Step 1 of 4: aspartate kinase (EC 2.7.2.4). Genes: HNE05_05380 (A0A6M8G0D0)
  L-aspartate + ATP = 4-phospho-L-aspartate + ADP [RHEA:23776]
Step 2 of 4: aspartate-semialdehyde dehydrogenase (EC 1.2.1.11). Genes: asd (HNE05_10325, A0A6M8F598)
  L-aspartate 4-semialdehyde + phosphate + NADP(+) = 4-phospho-L-aspartate + NADPH + H(+) [RHEA:24284]
Step 3 of 4: 4-hydroxy-tetrahydrodipicolinate synthase (EC 4.3.3.7). Genes: dapA (HNE05_11790, A0A6M8FI87)
  L-aspartate 4-semialdehyde + pyruvate = (2S,4S)-4-hydroxy-2,3,4,5-tetrahydrodipicolinate + H2O + H(+) [RHEA:34171]
Step 4 of 4: 4-hydroxy-tetrahydrodipicolinate reductase (EC 1.17.1.8). Genes: dapB (HNE05_14305, A0A6M8FKQ8)
  (S)-2,3,4,5-tetrahydrodipicolinate + NAD(+) + H2O = (2S,4S)-4-hydroxy-2,3,4,5-tetrahydrodipicolinate + NADH + H(+) [RHEA:35323]
  (S)-2,3,4,5-tetrahydrodipicolinate + NADP(+) + H2O = (2S,4S)-4-hydroxy-2,3,4,5-tetrahydrodipicolinate + NADPH + H(+) [RHEA:35331]

Sub-pathway: LL-2,6-diaminopimelate from (S)-tetrahydrodipicolinate (succinylase route)
Step 1 of 3: 2,3,4,5-tetrahydropyridine-2,6-dicarboxylate N-succinyltransferase (EC 2.3.1.117). Genes: dapD (HNE05_03205, A0A6M8FYY3)
  (S)-2,3,4,5-tetrahydrodipicolinate + succinyl-CoA + H2O = (S)-2-succinylamino-6-oxoheptanedioate + CoA [RHEA:17325]
Step 3 of 3: succinyl-diaminopimelate desuccinylase (EC 3.5.1.18). Genes: dapE (HNE05_03160, A0A6M8FBZ5)
  N-succinyl-(2S,6S)-2,6-diaminopimelate + H2O = (2S,6S)-2,6-diaminopimelate + succinate [RHEA:22608]

Sub-pathway: DL-2,6-diaminopimelate from LL-2,6-diaminopimelate
Step 1 of 1: diaminopimelate epimerase (EC 5.1.1.7). Genes: dapF (HNE05_18955, A0A6M8FMZ9)
  (2S,6S)-2,6-diaminopimelate = meso-2,6-diaminopimelate [RHEA:15393]

Sub-pathway: L-lysine from DL-2,6-diaminopimelate
Step 1 of 1: diaminopimelate decarboxylase (EC 4.1.1.20). Genes: lysA (HNE05_18960, A0A6M8FDB7)
  meso-2,6-diaminopimelate + H(+) = L-lysine + CO2 [RHEA:15101]
